Organism: Mesorhizobium alhagi CCNWXJ12-2. Proteins placed by automatic annotation (unreviewed entries).

Sub-pathway: xanthine from guanine
Step 1 of 1: guanine deaminase (EC 3.5.4.3). Genes: MAXJ12_07899 (H0HN57)
  guanine + H2O + H(+) = xanthine + NH4(+) [RHEA:14665]

Pathway: guanine degradation (purine metabolism) in Mesorhizobium alhagi CCNWXJ12-2.
